Clusters of the STRING functional association network
Organism: Yarrowia lipolytica CLIB122

Mixed, incl. Enoyl-CoA hydratase/isomerase, and Glutathione S-transferase, N-terminal domain: YALI0_F13695g, YALI0_D09383g, YALI0_C16049g, YALI0_A20658g, YALI0_A00176g
Mixed, incl. Steroid catabolic process, and Enoyl-CoA hydratase/isomerase: YALI0_F28567g, YALI0_F16159g, YALI0_E06149g, YALI0_C20471g, YALI0_C19800g, YALI0_C18183g
Transcription factor TFIIIC complex: YALI0_E14663g, YALI0_E03542g, YALI0_C22231g, YALI0_C18117g, YALI0_B00528g
Mixed, incl. STAS domain, and Enoyl-CoA hydratase/isomerase: YALI0_F23023g, YALI0_F11781g, YALI0_F07513g, PRM10_YARLI, YALI0_E23364g, U507_YARLI, YALI0_E13442g, YALI0_D24563g, YALI0_D09493g, YALI0_D00671g, YALI0_C15026g, YALI0_B20768g, YALI0_B17930g, YALI0_B11418g, YALI0_B09867g, YALI0_A21131g, YALI0_A11077g
Mixed, incl. STAS domain, and Enoyl-CoA hydratase/isomerase: YALI0_F23023g, YALI0_F11781g, YALI0_E23364g, U507_YARLI, YALI0_E13442g, YALI0_D09493g, YALI0_D00671g, YALI0_B20768g, YALI0_B17930g, YALI0_B09867g, YALI0_A11077g
STAS domain, and Phosphoglycerate/bisphosphoglycerate mutase, active site: YALI0_F23023g, YALI0_F11781g, YALI0_E13442g, YALI0_B17930g, YALI0_B09867g
Ubiquitin-dependent ERAD pathway, and Sel1-like repeat: YALI0_F27225g, YALI0_F24915g, YALI0_F19250g, YALI0_F15125g, YALI0_F12155g, YALI0_F07843g, YALI0_F02981g, YALI0_F01925g, YALI0_F01859g, YOS9, YALI0_E28556g, YALI0_E26235g, YALI0_E14927g, NPL4, YALI0_E06743g, YALI0_E06655g, YALI0_E02134g, YALI0_D18194g, YALI0_D14784g, YALI0_D13046g, YALI0_D12452g, YALI0_D11132g, YALI0_D05313g, YALI0_D00847g, PNG1, YALI0_C08096g, YALI0_B22088g
KEAP1-NFE2L2 pathway, and Dsc E3 ubiquitin ligase complex: YALI0_F24915g, YALI0_F12155g, YALI0_F07843g, YALI0_E28556g, YALI0_E26235g, YALI0_E14927g, NPL4, YALI0_E06655g, YALI0_E02134g, YALI0_D18194g, YALI0_D14784g, YALI0_D13046g, YALI0_D12452g, YALI0_D11132g, YALI0_D00847g
KEAP1-NFE2L2 pathway, and UBX domain: YALI0_F12155g, YALI0_F07843g, YALI0_E28556g, YALI0_E26235g, YALI0_E14927g, NPL4, YALI0_E06655g, YALI0_D18194g, YALI0_D13046g, YALI0_D11132g
HTH APSES-type DNA-binding domain superfamily, and Regulation of cell size: YALI0_F16511g, YALI0_F12375g, YALI0_E10505g, YALI0_C12639g, YALI0_A19778g
VCP-NPL4-UFD1 AAA ATPase complex, and OTU domain: YALI0_F12155g, YALI0_E14927g, YALI0_D18194g, YALI0_D13046g, YALI0_D11132g
Mixed, incl. Cis-regulatory region sequence-specific DNA binding, and Zinc finger, GATA-type: YALI0_F03630g, YALI0_C05665g, YALI0_B14377g, YALI0_A14542g, YALI0_F24585g, YALI0_F23859g, AIM11, YALI0_F18920g, YALI0_F18458g, YALI0_F17886g, YALI0_F15169g, YALI0_F14267g, YALI0_F12287g, YALI0_F11011g, YALI0_F03157g, YALI0_F02079g, YALI0_F01540g, YALI0_F00242g, YALI0_F00132g, YALI0_E32219g, YALI0_E31757g, YALI0_E30547g, YALI0_E27742g, HOG1, YALI0_E23518g, YALI0_E21087g, YALI0_E20449g, YALI0_E19162g, YALI0_E16973g, YALI0_E16577g, YALI0_E16236g, YALI0_E05555g, YALI0_E01430g, YALI0_D24167g, YALI0_D21230g, YALI0_D20482g, YALI0_D09647g, YALI0_D02255g, YALI0_D01573g, YALI0_C22682g, YALI0_C16863g, YALI0_C13750g, YALI0_C12364g, YALI0_C11033g, YALI0_C10010g, YALI0_C09185g, YALI0_C06842g, YALI0_C05995g, YALI0_C01463g, YALI0_B22176g, YALI0_B19602g, YALI0_B19030g, YALI0_B15246g, YALI0_B07579g, YALI0_B02266g, YALI0_B00660g, YALI0_A10637g, YALI0_A06974g
RNA polymerase II cis-regulatory region sequence-specific DNA binding, and Zinc finger, GATA-type: YALI0_F03630g, YALI0_A14542g, YALI0_F24585g, YALI0_F18920g, YALI0_F18458g, YALI0_F17886g, YALI0_F15169g, YALI0_F14267g, YALI0_F12287g, YALI0_E31757g, YALI0_E30547g, YALI0_E27742g, HOG1, YALI0_E21087g, YALI0_E20449g, YALI0_E16973g, YALI0_E16577g, YALI0_E16236g, YALI0_E05555g, YALI0_D21230g, YALI0_D20482g, YALI0_D09647g, YALI0_D02255g, YALI0_D01573g, YALI0_C22682g, YALI0_C16863g, YALI0_C13750g, YALI0_C12364g, YALI0_C10010g, YALI0_C09185g, YALI0_C06842g, YALI0_C01463g, YALI0_B22176g, YALI0_B19602g, YALI0_B07579g, YALI0_B02266g, YALI0_B00660g, YALI0_A06974g
RNA polymerase II cis-regulatory region sequence-specific DNA binding, and Zinc finger, GATA-type: YALI0_A14542g, YALI0_F24585g, YALI0_F18458g, YALI0_F17886g, YALI0_F15169g, YALI0_F14267g, YALI0_F12287g, YALI0_E31757g, YALI0_E30547g, HOG1, YALI0_E20449g, YALI0_E16973g, YALI0_E16577g, YALI0_E16236g, YALI0_E05555g, YALI0_D21230g, YALI0_D20482g, YALI0_D02255g, YALI0_D01573g, YALI0_C22682g, YALI0_C16863g, YALI0_C13750g, YALI0_C12364g, YALI0_C10010g, YALI0_C09185g, YALI0_C06842g, YALI0_C01463g, YALI0_B22176g, YALI0_B19602g, YALI0_B07579g, YALI0_B02266g, YALI0_B00660g, YALI0_A06974g
RNA polymerase II cis-regulatory region sequence-specific DNA binding, and EFG1/Phd1/StuA family: YALI0_A14542g, YALI0_F24585g, YALI0_F18458g, YALI0_F15169g, YALI0_F12287g, YALI0_E31757g, HOG1, YALI0_E16236g, YALI0_D21230g, YALI0_D02255g, YALI0_D01573g, YALI0_C16863g, YALI0_C13750g, YALI0_C12364g, YALI0_C10010g, YALI0_B22176g, YALI0_B19602g, YALI0_B07579g, YALI0_B02266g, YALI0_B00660g
Mixed, incl. EFG1/Phd1/StuA family, and Transcription repressor complex: YALI0_A14542g, YALI0_F15169g, YALI0_E31757g, HOG1, YALI0_E16236g, YALI0_D01573g, YALI0_C16863g, YALI0_C13750g, YALI0_C12364g, YALI0_B19602g, YALI0_B07579g
Mixed, incl. EFG1/Phd1/StuA family, and Hyphal growth: YALI0_F15169g, YALI0_E31757g, YALI0_E16236g, YALI0_D01573g, YALI0_C13750g, YALI0_B19602g
Transcription repressor complex, and Activation of the AP-1 family of transcription factors: YALI0_A14542g, HOG1, YALI0_C16863g, YALI0_C12364g, YALI0_B07579g
DNA binding HTH domain, AraC-type, and Deactivation of the beta-catenin transactivating complex: YALI0_F18458g, YALI0_F12287g, YALI0_D02255g, YALI0_C10010g, YALI0_B02266g
Zinc finger, GATA-type, and Fork head domain conserved site1: YALI0_F17886g, YALI0_F14267g, YALI0_E30547g, YALI0_E20449g, YALI0_E16973g, YALI0_E16577g, YALI0_E05555g, YALI0_D20482g, YALI0_C22682g, YALI0_C09185g, YALI0_C06842g, YALI0_C01463g, YALI0_A06974g
Zinc finger, GATA-type: YALI0_F14267g, YALI0_E30547g, YALI0_E16577g, YALI0_D20482g, YALI0_C22682g
Fork head domain conserved site1, and Transcription factor, MADS-box: YALI0_E20449g, YALI0_E16973g, YALI0_C09185g, YALI0_C06842g, YALI0_C01463g
Mixed, incl. Bul1-like, and Regulation of single-species biofilm formation: YALI0_F03630g, YALI0_F18920g, YALI0_E27742g, YALI0_E21087g, YALI0_D09647g
Mixed, incl. 14-3-3 domain, and Forkhead-associated (FHA) domain: YALI0_C05665g, YALI0_B14377g, YALI0_F23859g, AIM11, YALI0_F11011g, YALI0_F03157g, YALI0_F02079g, YALI0_F01540g, YALI0_F00242g, YALI0_F00132g, YALI0_E32219g, YALI0_E23518g, YALI0_E19162g, YALI0_E01430g, YALI0_D24167g, YALI0_C11033g, YALI0_C05995g, YALI0_B19030g, YALI0_B15246g, YALI0_A10637g
Mixed, incl. 14-3-3 domain, and Forkhead-associated (FHA) domain: YALI0_C05665g, YALI0_B14377g, AIM11, YALI0_F11011g, YALI0_F03157g, YALI0_F02079g, YALI0_F00242g, YALI0_E32219g, YALI0_E23518g, YALI0_E19162g, YALI0_E01430g, YALI0_D24167g, YALI0_C05995g, YALI0_B15246g, YALI0_A10637g
Mixed, incl. 14-3-3 domain, and Forkhead-associated (FHA) domain: YALI0_C05665g, YALI0_B14377g, YALI0_F11011g, YALI0_F02079g, YALI0_F00242g, YALI0_E01430g, YALI0_D24167g, YALI0_C05995g, YALI0_B15246g, YALI0_A10637g
14-3-3 domain, and Fork head domain: YALI0_C05665g, YALI0_B14377g, YALI0_F00242g, YALI0_D24167g, YALI0_B15246g
Mixed, incl. rRNA (uridine-N3-)-methyltransferase activity, and Regulation of sulfur amino acid metabolic process: AIM11, YALI0_F03157g, YALI0_E32219g, YALI0_E23518g, YALI0_E19162g
Mixed, incl. Protein K48-linked deubiquitination, and Regulation of PTEN localization: YALI0_F23859g, YALI0_F01540g, YALI0_F00132g, YALI0_C11033g, YALI0_B19030g
Mixed, incl. Homeobox, conserved site, and Matrin/U1-C-like, C2H2-type zinc finger: YALI0_F21923g, YALI0_C20977g, YALI0_C19151g, HOY1, YALI0_E18161g
NDT80 DNA-binding domain, and Patatin-like phospholipase: YALI0_F19822g, YALI0_D24860g, PLPL_YARLI, YALI0_B19228g, YALI0_B14773g
Mixed, incl. Galactosyltransferase activity, and Sporulation resulting in formation of a cellular spore: YALI0_F23485g, YALI0_E10681g, YALI0_D18678g, YALI0_B21296g, YALI0_B02882g
Mixed, incl. Peroxidase, and Ribonuclease H1, eukaryote: NDH2, YALI0_F26543g, CCP1, CCPR3_YARLI, YALI0_D09933g, CCPR2_YARLI, YALI0_C17193g, YALI0_A09878g, YALI0_A06523g, YALI0_A02266g
Cytochrome-c peroxidase activity, and Alternative oxidase: NDH2, YALI0_F26543g, CCP1, YALI0_D09933g, CCPR2_YARLI
Mixed, incl. MTOR signalling, and TOR complex: YALI0_B21582g, YALI0_F30371g, SEC13, YALI0_F30063g, YALI0_F27423g, YALI0_F14707g, YALI0_F11671g, YALI0_F07084g, YALI0_F05852g, YALI0_F04268g, YALI0_F02783g, YALI0_F01056g, YALI0_E30943g, YALI0_E28358g, YALI0_E24563g, SDS23, YALI0_E13926g, YALI0_E13530g, YALI0_E10637g, YALI0_E07095g, YALI0_E06919g, YALI0_E06809g, YALI0_E06501g, YALI0_E01320g, YALI0_D22660g, YALI0_D21769g, YALI0_D18788g, YALI0_D18106g, YALI0_D14542g, YALI0_D11836g, YALI0_D10307g, YALI0_D08822g, YALI0_D08536g, YALI0_D02101g, IML1, YALI0_C21758g, YALI0_C15444g, YALI0_C00429g, YALI0_B17842g, YALI0_B17556g, YALI0_B16808g, YALI0_B11924g, YALI0_B08558g, YALI0_B06853g, YALI0_B02442g, YALI0_A18744g, YALI0_A10098g, YALI0_D22770g
Mixed, incl. Amino acids regulate mTORC1, and TORC2 complex: YALI0_B21582g, YALI0_F30371g, SEC13, YALI0_F30063g, YALI0_F27423g, YALI0_F14707g, YALI0_F07084g, YALI0_F02783g, YALI0_F01056g, YALI0_E30943g, YALI0_E28358g, YALI0_E13530g, YALI0_E10637g, YALI0_E07095g, YALI0_E06919g, YALI0_E06809g, YALI0_E06501g, YALI0_E01320g, YALI0_D21769g, YALI0_D18788g, YALI0_D14542g, YALI0_D11836g, YALI0_D10307g, YALI0_D08536g, IML1, YALI0_C15444g, YALI0_B17842g, YALI0_B11924g, YALI0_B06853g, YALI0_A18744g, YALI0_A10098g
Mixed, incl. TOR complex, and Positive regulation of TOR signaling: YALI0_B21582g, YALI0_F30371g, SEC13, YALI0_F27423g, YALI0_F14707g, YALI0_F07084g, YALI0_F02783g, YALI0_F01056g, YALI0_E30943g, YALI0_E13530g, YALI0_E07095g, YALI0_E06919g, YALI0_E06501g, YALI0_E01320g, YALI0_D21769g, YALI0_D18788g, YALI0_D14542g, YALI0_D10307g, YALI0_D08536g, IML1, YALI0_C15444g, YALI0_B17842g, YALI0_B11924g, YALI0_B06853g, YALI0_A18744g, YALI0_A10098g
TOR complex, and Seh1-associated complex: YALI0_F30371g, SEC13, YALI0_F27423g, YALI0_F07084g, YALI0_F02783g, YALI0_F01056g, YALI0_E30943g, YALI0_E13530g, YALI0_E07095g, YALI0_E06919g, YALI0_E06501g, YALI0_D21769g, YALI0_D18788g, YALI0_D10307g, YALI0_D08536g, IML1, YALI0_B17842g, YALI0_B11924g, YALI0_A18744g, YALI0_A10098g
Mixed, incl. Seh1-associated complex, and Gtr1/RagA G protein: SEC13, YALI0_F27423g, YALI0_F07084g, YALI0_F02783g, YALI0_E30943g, YALI0_E07095g, YALI0_E06919g, YALI0_D18788g, YALI0_D10307g, IML1, YALI0_B17842g, YALI0_A18744g, YALI0_A10098g
Seh1-associated complex: SEC13, YALI0_F02783g, YALI0_D18788g, IML1, YALI0_B17842g, YALI0_A18744g
